# External stimuli response

Organism: Micromonas commoda
Source: MapMan bin assignment (PLAZA 5.0)

External stimuli response > light (4):
MCO08G274, MCO11G825, MCO04G162, MCO15G460

External stimuli response > symbiont (1):
- MCO07G316

External stimuli response > virus (3):
- MCO01G249
- MCO07G126
- MCO13G069

External stimuli response > multi-stress (1):
- MCO05G237

External stimuli response > temperature (5):
- MCO03G582
- MCO06G137
- MCO09G602
- MCO11G280
- MCO16G465

External stimuli response > drought (1):
- MCO04G116

External stimuli response > salinity (2):
MCO04G150 MCO05G093

External stimuli response > toxic compounds (1):
MCO13G368

External stimuli response > pathogen (6):
MCO02G265, MCO03G023, MCO05G070, MCO05G339, MCO05G361, MCO13G631

Identifier: 26
Child terms with annotated genes: External stimuli response > light (4); External stimuli response > symbiont (1); External stimuli response > virus (3); External stimuli response > multi-stress (1); External stimuli response > temperature (5); External stimuli response > drought (1); External stimuli response > salinity (2); External stimuli response > toxic compounds (1); External stimuli response > pathogen (6)
